# Cellular respiration > oxidative phosphorylation > cytochrome c reductase complex > Rieske iron-sulphur component UCR1

Organism: Chenopodium quinoa
Source: MapMan bin assignment (PLAZA 5.0)

Genes assigned to this bin (2):
- AUR62017433
- LOC110727198 (cytochrome b-c1 complex subunit Rieske-4, mitochondrial-like)

Identifier: 2.4.3.4
Parent bin: Cellular respiration > oxidative phosphorylation > cytochrome c reductase complex
